Glycogen biosynthesis in Flagellimonas flava

Class: Glycan biosynthesis. Proteins placed by automatic annotation (unreviewed entries).

Other members. Genes: glgB (SAMN04488116_3053, A0A1M5P5C2)
